A KEGG organism pathway
Organism: Pseudomonas denitrificans (nom. rej.) (Prokaryotes > Bacteria > other Gammaproteobacteria > Halopseudomonas)
Genes are placed on KEGG's reference pathway by orthology. The organism may not use every step.

## Reaction sequence 1 (genes listed for only part of it)
1. D-Glucose 1-phosphate => ADP-glucose. Reaction R00948. No gene is listed for this step.
2. ADP-glucose => Amylose. ADP-glucose + Amylose <=> ADP + Amylose (R02421, EC 2.4.1.21). Catalysed by starch synthase: glgA (F1C79_08625).
3. Amylose <=> Starch (R02110, EC 2.4.1.18). Catalysed by 1,4-alpha-glucan branching enzyme: glgB (F1C79_08580).
4. Starch => Maltodextrin. Starch + n H2O <=> (n+1) Maltodextrin (R11261, EC 3.2.1.68). Catalysed by isoamylase: glgX (F1C79_08600).
5. Maltodextrin <=> 1-alpha-D-[(1->4)-alpha-D-Glucosyl](n-1)-alpha-D-glucopyranoside (R01824, EC 5.4.99.15). Catalysed by (1->4)-alpha-D-glucan 1-alpha-D-glucosylmutase: treY (F1C79_08610).
6. 1-alpha-D-[(1->4)-alpha-D-Glucosyl](n-1)-alpha-D-glucopyranoside => alpha,alpha-Trehalose. 1-alpha-D-[(1->4)-alpha-D-Glucosyl](n-1)-alpha-D-glucopyranoside + H2O <=> alpha,alpha-Trehalose + Maltodextrin (R11256, EC 3.2.1.141). Catalysed by maltooligosyltrehalose trehalohydrolase: treZ (F1C79_08620).

## Reaction sequence 2
1. Starch => D-Glucose 1-phosphate. Starch + Orthophosphate <=> Amylose + D-Glucose 1-phosphate (R02111, EC 2.4.1.1). Catalysed by glycogen phosphorylase: F1C79_08550.
2. D-Glucose 1-phosphate <=> D-Glucose 6-phosphate (R08639, EC 5.4.2.2). Catalysed by phosphomannomutase / phosphoglucomutase: F1C79_23360.

## Further reactions
* D-Glucose 1-phosphate => UDP-glucose. UTP + D-Glucose 1-phosphate <=> Diphosphate + UDP-glucose (R00289, EC 2.7.7.9). Catalysed by UTP--glucose-1-phosphate uridylyltransferase: galU (F1C79_09675).
* D-Glucose => D-Glucose 6-phosphate. ATP + D-Glucose <=> ADP + D-Glucose 6-phosphate (R00299, EC 2.7.1.2). Catalysed by glucokinase: F1C79_02585.
* D-Glucose 6-phosphate <=> D-Fructose 6-phosphate (R00771, EC 5.3.1.9). Catalysed by glucose-6-phosphate isomerase: F1C79_19555.
* UDP-glucose + D-Glucose 6-phosphate => alpha,alpha'-Trehalose 6-phosphate. UDP-glucose + alpha-D-Glucose 6-phosphate <=> UDP + alpha,alpha'-Trehalose 6-phosphate (R02737, EC 2.4.1.15). Catalysed by trehalose 6-phosphate synthase: otsA (F1C79_07340).
* alpha,alpha'-Trehalose 6-phosphate => alpha,alpha-Trehalose. alpha,alpha'-Trehalose 6-phosphate + H2O <=> alpha,alpha-Trehalose + Orthophosphate (R02778, EC 3.1.3.12). Catalysed by trehalose 6-phosphate phosphatase: otsB (F1C79_07330).
* alpha-Maltose 1-phosphate => Amylose. alpha-Maltose 1-phosphate + Amylose(n) <=> Orthophosphate + Amylose(n+2) (R09994, EC 2.4.99.16). Catalysed by starch synthase (maltosyl-transferring): F1C79_08570.
* Cellobiose => D-Glucose. Cellobiose + H2O <=> 2 D-Glucose (R00306, EC 3.2.1.21). Catalysed by beta-glucosidase: bglX (F1C79_02560).
* Cellodextrin => Cellobiose + D-Glucose. Cellodextrin + (n-2) H2O <=> (n-2) D-Glucose + Cellobiose (R02887, EC 3.2.1.21). Catalysed by beta-glucosidase: bglX.
* Starch <=> Dextrin + Maltose (R02112, EC 3.2.1.1). Catalysed by maltose alpha-D-glucosyltransferase / alpha-amylase: treS (F1C79_08575).
* Maltose <=> alpha,alpha-Trehalose (R01557, EC 5.4.99.16). Catalysed by maltose alpha-D-glucosyltransferase / alpha-amylase: treS.
* Maltodextrin => Maltose. Maltodextrin + H2O <=> Maltose (R11262, EC 3.2.1.1). Catalysed by maltose alpha-D-glucosyltransferase / alpha-amylase: treS.
* beta-D-Glucoside => D-Glucose. beta-D-Glucoside + H2O <=> D-Glucose + ROH (R03527, EC 3.2.1.21). Catalysed by beta-glucosidase: bglX.

This pathway is Starch and sucrose metabolism - Pseudomonas denitrificans (nom. rej.).
KEGG pathway pden00500
Class: Metabolism > Carbohydrate metabolism
